L-histidine degradation into L-glutamate in Alteromonas marina

Class: Amino-acid degradation. Proteins placed by automatic annotation (unreviewed entries).

Sub-pathway: N-formimidoyl-L-glutamate from L-histidine
Step 1 of 3: histidine ammonia-lyase (EC 4.3.1.3). Genes: hutH (RJ41_08745, A0A0B3XVT2)
  L-histidine = trans-urocanate + NH4(+) [RHEA:21232]
Step 2 of 3: urocanate hydratase (EC 4.2.1.49). Genes: hutU (RJ41_08750, A0A0B3XVH1)
  4-imidazolone-5-propanoate = trans-urocanate + H2O [RHEA:13101]
Step 3 of 3: imidazolonepropionase (EC 3.5.2.7). Genes: hutI (RJ41_08760, A0A0B3YGP0)
  4-imidazolone-5-propanoate + H2O = N-formimidoyl-L-glutamate [RHEA:23660]

Sub-pathway: L-glutamate from N-formimidoyl-L-glutamate (hydrolase route)
Step 1 of 1: formimidoylglutamase (EC 3.5.3.8). Genes: hutG (RJ41_08765, A0A0B3Y972)
  N-formimidoyl-L-glutamate + H2O = formamide + L-glutamate [RHEA:22492]
